Pathway: RNA degradation - Lysobacter arenosi
KEGG pathway lare03018
Organism: Lysobacter arenosi (Prokaryotes > Bacteria > other Gammaproteobacteria > Lysobacter)
Genes are placed on KEGG's reference pathway by orthology. The organism may not use every step.
Only part of this genome's gene assignments is listed here.
Class: Genetic Information Processing > Folding, sorting and degradation

The correct processing, quality control and turnover of cellular RNA molecules are critical to many aspects in the expression of genetic information. In eukaryotes, two major pathways of mRNA decay exist and both pathways are initiated by poly(A) shortening of the mRNA. In the 5' to 3' pathway, this is followed by decapping which then permits the 5' to 3' exonucleolytic degradation of transcripts. In the 3' to 5' pathway, the exosome, a large multisubunit complex, plays a key role. The exosome exists in archaeal cells, too. In bacteria, endoribonuclease E, a key enzyme involved in RNA decay and processing, organizes a protein complex called degradosome. RNase E or R interacts with the phosphate-dependent exoribonuclease polynucleotide phosphorylase, DEAD-box helicases, and additional factors in the RNA-degrading complex.

[Genes]
* ppk1 (HIV01_001690): polyphosphate kinase 1 [K00937; EC 2.7.4.1]
* pnp (HIV01_003270): polyribonucleotide nucleotidyltransferase [K00962; EC 2.7.7.8]
* pcnB (HIV01_002900): polynucleotide adenylyltransferase PcnB [K00970; EC 2.7.7.19]
* eno (HIV01_007970): phosphopyruvate hydratase [K01689; EC 4.2.1.11]
* rho (HIV01_012660): transcription termination factor Rho [K03628]
* recQ (HIV01_009440): DNA helicase RecQ [K03654; EC 5.6.2.4]
* hfq (HIV01_007885): host factor-I protein [K03666]
* dnaK (HIV01_004350): molecular chaperone DnaK [K04043]
* groL (HIV01_016730): chaperonin GroEL [K04077; EC 5.6.1.7]
* HIV01_006440: DEAD\/DEAH box helicase [K05592; EC 5.6.2.7]
* rne (HIV01_005730): ribonuclease E [K08300; EC 3.1.26.12]
* HIV01_007740: DEAD\/DEAH box helicase [K11927; EC 5.6.2.7]
* rnr (HIV01_007300): ribonuclease R [K12573; EC 3.1.13.1]
* ppk2 (HIV01_000250): polyphosphate kinase 2 [K22468; EC 2.7.4.34]
* ppk2 (HIV01_004195): polyphosphate kinase 2 [K22468; EC 2.7.4.34]
* ppk2 (HIV01_008955): polyphosphate kinase 2 [K22468; EC 2.7.4.34]
